Organism: Mus musculus (translated from human by orthology)

Regulation collected from pathway and interaction resources:
- Ar (Androgen receptor) regulates transcription of [this gene product] [HTRIdb; PMID 20610535]
- Epas1 (Endothelial PAS domain-containing protein 1) regulates transcription of [this gene product] [PAZAR; PMID 20061373]

Target: Pcolce2
Identifier: Q8R4W6
Protein name: Procollagen C-endopeptidase enhancer 2